# Vesicle trafficking > endocytic trafficking > ESCRT-mediated sorting > VPS4-VTA1 ESCRT-disassembly complex

Organism: Asparagus officinalis
Source: MapMan bin assignment (PLAZA 5.0)

Vesicle trafficking > endocytic trafficking > ESCRT-mediated sorting > VPS4-VTA1 ESCRT-disassembly complex > regulatory component VTA1 (1):
evm.TU.AsparagusV1_05.2112.V1.1

Identifier: 22.4.1.4
Parent bin: Vesicle trafficking > endocytic trafficking > ESCRT-mediated sorting
Child terms with annotated genes: Vesicle trafficking > endocytic trafficking > ESCRT-mediated sorting > VPS4-VTA1 ESCRT-disassembly complex > regulatory component VTA1 (1)
